L-homocysteine biosynthesis in Tieghemostelium lacteum

Class: Amino-acid biosynthesis. Proteins placed by automatic annotation (unreviewed entries).

Sub-pathway: L-homocysteine from S-adenosyl-L-homocysteine
Step 1 of 1: adenosylhomocysteinase (EC 3.13.2.1). Genes: DLAC_06022 (A0A151ZH90), DLAC_04050 (A0A151ZRV3)
  S-adenosyl-L-homocysteine + H2O = L-homocysteine + adenosine [RHEA:21708]
